A KEGG organism pathway
Organism: Mesorhizobium australicum (Prokaryotes > Bacteria > Alphaproteobacteria > Mesorhizobium)
Derived from the reference map by orthology, which does not show that the pathway is active here.
Only part of this genome's gene assignments is listed here.

Reaction sequence 1 (genes listed for only part of it)
1. Hydroxyproline <=> cis-4-Hydroxy-D-proline (R03296, EC 5.1.1.8). Catalysed by 4-hydroxyproline epimerase: Mesau_01273.
2. cis-4-Hydroxy-D-proline => 1-Pyrroline-4-hydroxy-2-carboxylate. Reaction R11428.
3. 1-Pyrroline-4-hydroxy-2-carboxylate => 2,5-Dioxopentanoate. 1-Pyrroline-4-hydroxy-2-carboxylate + H2O <=> 2,5-Dioxopentanoate + Ammonia (R02280, EC 3.5.4.22). Catalysed by 1-pyrroline-4-hydroxy-2-carboxylate deaminase: Mesau_01271.
4. 2,5-Dioxopentanoate => 2-Oxoglutarate. Reaction R00264.

Further reactions
* D-Arginine => 5-Guanidino-2-oxopentanoate. D-Arginine + Acceptor + H2O <=> 5-Guanidino-2-oxopentanoate + Ammonia + Reduced acceptor (R11018, EC 1.4.99.6). Catalysed by D-arginine dehydrogenase: Mesau_03212.
* D-Ornithine <=> 5-Amino-2-oxopentanoic acid. D-Ornithine + 2-Oxo acid <=> 5-Amino-2-oxopentanoic acid + D-Amino acid (R02459, EC 2.6.1.21). Catalysed by D-alanine transaminase: Mesau_04164.
* D-Arginine <=> 5-Guanidino-2-oxopentanoate. D-Arginine + 2-Oxo acid <=> 5-Guanidino-2-oxopentanoate + D-Amino acid (R02924, EC 2.6.1.21). Catalysed by D-alanine transaminase: Mesau_04164.
* L-Arginine <=> D-Arginine (R00567, EC 5.1.1.10). Catalysed by amino-acid racemase: Mesau_01223.
* L-Alanine <=> D-Alanine (R00401, EC 5.1.1.1). Catalysed by alanine racemase: Mesau_01261, Mesau_05667.
* D-Alanine <=> Pyruvate. D-Alanine + 2-Oxoglutarate <=> Pyruvate + D-Glutamate (R01148, EC 2.6.1.21). Catalysed by D-alanine transaminase: Mesau_04164.
* D-Alanine => D-Alanyl-D-alanine. ATP + 2 D-Alanine <=> ADP + Orthophosphate + D-Alanyl-D-alanine (R01150, EC 6.3.2.4). Catalysed by D-alanine-D-alanine ligase: Mesau_03231, Mesau_03424, Mesau_05818.
* D-Alanine <=> Pyruvate. D-Amino acid + Pyruvate <=> 2-Oxo acid + D-Alanine (R01344, EC 2.6.1.21). Catalysed by D-alanine transaminase: Mesau_04164.
* L-Glutamine <=> D-Glutamine (R00579, EC 5.1.1.10). Catalysed by amino-acid racemase: Mesau_01223.
* D-Glutamine => D-Glutamate. D-Glutamine + H2O <=> D-Glutamate + Ammonia (R01579, EC 3.5.1.2). Catalysed by glutaminase: Mesau_04305; phosphoribosylformylglycinamidine synthase subunit PurQ / glutaminase: Mesau_04414.
* D-Glutamate => UDP-N-acetylmuramoyl-L-alanyl-D-glutamate. ATP + UDP-N-acetylmuramoyl-L-alanine + D-Glutamate <=> ADP + Orthophosphate + UDP-N-acetylmuramoyl-L-alanyl-D-glutamate (R02783, EC 6.3.2.9). Catalysed by UDP-N-acetylmuramoylalanine--D-glutamate ligase: Mesau_03419.
* N-Acetyl-D-glutamate <=> N-Acetyl-L-glutamate (R13097, EC 5.1.1.25). Catalysed by L-Ala-D/L-Glu epimerase / N-acetyl-D-glutamate racemase: Mesau_03899.
* L-Glutamate <=> D-Glutamate (R00260, EC 5.1.1.3). Catalysed by glutamate racemase: Mesau_04433.
* L-Serine <=> D-Serine (R00589, EC 5.1.1.10). Catalysed by amino-acid racemase: Mesau_01223.
* L-Ornithine <=> D-Ornithine (R00672, EC 5.1.1.10, 5.1.1.12). Catalysed by ornithine racemase: Mesau_05974; amino-acid racemase: Mesau_01223.
* D-Phenylalanine => Phenylpyruvate. D-Phenylalanine + H2O + Quinone <=> Phenylpyruvate + Ammonia + Hydroquinone (R01374, EC 1.4.5.1). Catalysed by D-amino-acid dehydrogenase: Mesau_01264, Mesau_05975.
* D-Phenylalanine <=> Phenylpyruvate. D-Phenylalanine + 2-Oxoglutarate <=> Phenylpyruvate + D-Glutamate (R01582, EC 2.6.1.21). Catalysed by D-alanine transaminase: Mesau_04164.
* L-Cysteine <=> D-Cysteine (R00903, EC 5.1.1.10). Catalysed by amino-acid racemase: Mesau_01223.
* L-Proline <=> D-Proline (R01255, EC 5.1.1.4). Catalysed by proline racemase: Mesau_00178.
* LL-2,6-Diaminoheptanedioate <=> meso-2,6-Diaminoheptanedioate (R02735, EC 5.1.1.7). Catalysed by diaminopimelate epimerase: Mesau_01051.
* meso-2,6-Diaminoheptanedioate => L-Lysine. meso-2,6-Diaminoheptanedioate <=> L-Lysine + CO2 (R00451, EC 4.1.1.20). Catalysed by diaminopimelate decarboxylase: Mesau_01615.
* L-Lysine <=> D-Lysine (R00460, EC 5.1.1.10). Catalysed by amino-acid racemase: Mesau_01223.
* D-Lysine => 6-Amino-2-oxohexanoate. D-Lysine + 2-Oxo acid <=> 6-Amino-2-oxohexanoate + D-Amino acid (R02851, EC 2.6.1.21). Catalysed by D-alanine transaminase: Mesau_04164.

The pathway described above: D-Amino acid metabolism - Mesorhizobium australicum
KEGG pathway mam00470
Class: Metabolism > Metabolism of other amino acids
